# Galactose metabolism - Zobellia galactanivorans
KEGG pathway zga00052
Organism: Zobellia galactanivorans (Prokaryotes > Bacteria > Bacteroidota > Zobellia)
The steps and any description are KEGG's general ones. This genome's genes are matched to them by orthology.
Class: Metabolism > Carbohydrate metabolism

[Galactose degradation, Leloir pathway, galactose => alpha-D-glucose-1P (module M00632, partly present)]
1) D-Galactose <=> alpha-D-Galactose (R10619, EC 5.1.3.3). Catalysed by aldose 1-epimerase: mroA2 (ZOBELLIA_2931), mroA1 (ZOBELLIA_322), mroA3 (ZOBELLIA_3641), mroA4 (ZOBELLIA_4008), mroA5 (ZOBELLIA_4638), mroA6 (ZOBELLIA_4657).
2) alpha-D-Galactose => alpha-D-Galactose 1-phosphate. ATP + alpha-D-Galactose <=> ADP + alpha-D-Galactose 1-phosphate (R01092, EC 2.7.1.6). Catalysed by galactokinase: galK (ZOBELLIA_154).
3) alpha-D-Galactose 1-phosphate + UDP-glucose <=> UDP-alpha-D-galactose + D-Glucose 1-phosphate. Reaction R00955. No gene is listed for this step.
4) UDP-alpha-D-galactose <=> UDP-glucose. UDP-glucose <=> UDP-alpha-D-galactose (R00291, EC 5.1.3.2). Catalysed by UDP-glucose 4-epimerase: galE (ZOBELLIA_2323).

[Further reactions]
* D-Galactonate => 2-Dehydro-3-deoxy-D-galactonate. D-Galactonate <=> 2-Dehydro-3-deoxy-D-galactonate + H2O (R03033, EC 4.2.1.6). Catalysed by galactonate dehydratase: ZOBELLIA_319, dgoD (ZOBELLIA_4653), dgoD (ZOBELLIA_589).
* 2-Dehydro-3-deoxy-D-galactonate => 2-Dehydro-3-deoxy-6-phospho-D-galactonate. ATP + 2-Dehydro-3-deoxy-D-galactonate <=> ADP + 2-Dehydro-3-deoxy-6-phospho-D-galactonate (R03387, EC 2.7.1.58). Catalysed by 2-dehydro-3-deoxygalactonokinase: dgoK (ZOBELLIA_3154).
* D-Tagatose 6-phosphate <=> D-Tagatose 1,6-bisphosphate. D-Tagatose 6-phosphate + ATP <=> D-Tagatose 1,6-bisphosphate + ADP (R03236, EC 2.7.1.11). Catalysed by 6-phosphofructokinase 1: pfkA (ZOBELLIA_3735); 6-phosphofructokinase 2: pfkB (ZOBELLIA_3866); ATP-dependent phosphofructokinase / diphosphate-dependent phosphofructokinase: pfp (ZOBELLIA_2613).
* D-Tagatose 6-phosphate <=> D-Tagatose 1,6-bisphosphate. CTP + D-Tagatose 6-phosphate <=> CDP + D-Tagatose 1,6-bisphosphate (R03237, EC 2.7.1.11). Catalysed by 6-phosphofructokinase 1: pfkA; 6-phosphofructokinase 2: pfkB.
* D-Tagatose 6-phosphate <=> D-Tagatose 1,6-bisphosphate. UTP + D-Tagatose 6-phosphate <=> UDP + D-Tagatose 1,6-bisphosphate (R03238, EC 2.7.1.11). Catalysed by 6-phosphofructokinase 1: pfkA; 6-phosphofructokinase 2: pfkB.
* D-Tagatose 6-phosphate <=> D-Tagatose 1,6-bisphosphate. ITP + D-Tagatose 6-phosphate <=> IDP + D-Tagatose 1,6-bisphosphate (R03239, EC 2.7.1.11). Catalysed by 6-phosphofructokinase 1: pfkA; 6-phosphofructokinase 2: pfkB.
* D-Galactose <=> D-Tagatose (R13545, EC 5.3.1.4). Catalysed by L-arabinose isomerase: araA (ZOBELLIA_2001).
* Lactose => alpha-D-Glucose + D-Galactose. Lactose + H2O <=> alpha-D-Glucose + D-Galactose (R01678, EC 3.2.1.23). Catalysed by beta-galactosidase: lacZ (ZOBELLIA_1920), bgaE (ZOBELLIA_2310), bgaC (ZOBELLIA_3533), ZOBELLIA_3599, ZOBELLIA_3601, bgaA (ZOBELLIA_3613), bgaB (ZOBELLIA_3633), bgaF (ZOBELLIA_4655).
* alpha-D-Glucose <=> alpha-D-Glucose 6-phosphate. ATP + alpha-D-Glucose <=> ADP + alpha-D-Glucose 6-phosphate (R01786, EC 2.7.1.2). Catalysed by glucokinase: glkA (ZOBELLIA_3864); glucokinase: ZOBELLIA_2675, ZOBELLIA_325.
* Galactan => D-Galactose. Galactan + H2O <=> D-Galactose + Galactan (R01105, EC 3.2.1.23). Catalysed by beta-galactosidase: lacZ, bgaE, bgaC, ZOBELLIA_3599, ZOBELLIA_3601, bgaA, bgaB, bgaF.
* alpha-D-Galactosyl-(1->3)-1D-myo-inositol <=> D-Galactose + myo-Inositol. alpha-D-Galactosyl-(1->3)-1D-myo-inositol + H2O <=> myo-Inositol + D-Galactose (R01194, EC 3.2.1.22). Catalysed by alpha-galactosidase: ZOBELLIA_1055, ZOBELLIA_3523.
* Raffinose => Sucrose. Raffinose + H2O <=> D-Galactose + Sucrose (R01103, EC 3.2.1.22). Catalysed by alpha-galactosidase: ZOBELLIA_1055, ZOBELLIA_3523.
* Sucrose => D-Glucose + D-Fructose. Sucrose + H2O <=> D-Fructose + D-Glucose (R00801, EC 3.2.1.10, 3.2.1.20). Catalysed by oligo-1,6-glucosidase: malL (ZOBELLIA_530); alpha-glucosidase: ZOBELLIA_316, ZOBELLIA_355, ZOBELLIA_3602, malA (ZOBELLIA_517).
* Melibiose => D-Galactose + D-Glucose. Melibiose + H2O <=> D-Galactose + D-Glucose (R01101, EC 3.2.1.22). Catalysed by alpha-galactosidase: ZOBELLIA_1055, ZOBELLIA_3523.
* Stachyose => D-Galactose + Raffinose. Stachyose + H2O <=> Raffinose + D-Galactose (R03634, EC 3.2.1.22). Catalysed by alpha-galactosidase: ZOBELLIA_1055, ZOBELLIA_3523.
* D-Gal alpha 1->6D-Gal alpha 1->6D-Glucose => Melibiose + D-Galactose. D-Gal alpha 1->6D-Gal alpha 1->6D-Glucose + H2O <=> D-Galactose + Melibiose (R05549, EC 3.2.1.22). Catalysed by alpha-galactosidase: ZOBELLIA_1055, ZOBELLIA_3523.
* D-Glucose 1-phosphate <=> alpha-D-Glucose 6-phosphate (R00959, EC 5.4.2.2). Catalysed by phosphoglucomutase: pgcA (ZOBELLIA_85).
* 3-beta-D-Galactosyl-sn-glycerol <=> Glycerol + D-Galactose. 3-beta-D-Galactosyl-sn-glycerol + H2O <=> D-Galactose + Glycerol (R01104, EC 3.2.1.22). Catalysed by alpha-galactosidase: ZOBELLIA_1055, ZOBELLIA_3523.
* Epimelibiose <=> D-Mannose + D-Galactose. Epimelibiose + H2O <=> D-Mannose + D-Galactose (R01329, EC 3.2.1.22). Catalysed by alpha-galactosidase: ZOBELLIA_1055, ZOBELLIA_3523.
* Melibiitol <=> D-Sorbitol + D-Galactose. Melibiitol + H2O <=> D-Sorbitol + D-Galactose (R02926, EC 3.2.1.22). Catalysed by alpha-galactosidase: ZOBELLIA_1055, ZOBELLIA_3523.
